MapMan bin: Cell wall organisation > pectin > homogalacturonan > modification and degradation > pectin methylesterase
Species: Lupinus albus
Database: MapMan bin assignment (PLAZA 5.0)
Identifier: 21.3.1.2.1
Parent bin: Cell wall organisation > pectin > homogalacturonan > modification and degradation

Genes assigned to this bin (118):
Lalb_Chr00c34g0408431 Lalb_Chr00c34g0408461 Lalb_Chr00c34g0408571 Lalb_Chr00c34g0408591 Lalb_Chr01g0007571 Lalb_Chr02g0146461 Lalb_Chr02g0146471 Lalb_Chr02g0146481 Lalb_Chr02g0147071 Lalb_Chr02g0147081 Lalb_Chr02g0147751 Lalb_Chr02g0150341 Lalb_Chr02g0155871 Lalb_Chr02g0155981 Lalb_Chr03g0032431 Lalb_Chr03g0032441 Lalb_Chr03g0032681 Lalb_Chr03g0032701 Lalb_Chr03g0032751 Lalb_Chr04g0247931 Lalb_Chr04g0248171 Lalb_Chr04g0253941 Lalb_Chr04g0253951 Lalb_Chr04g0255181 Lalb_Chr04g0255191
Lalb_Chr04g0255201 Lalb_Chr04g0255211 Lalb_Chr04g0255221 Lalb_Chr04g0255231 Lalb_Chr04g0260181 Lalb_Chr04g0260291 Lalb_Chr04g0260581 Lalb_Chr04g0261231 Lalb_Chr05g0211681 Lalb_Chr05g0221311 Lalb_Chr05g0221321 Lalb_Chr05g0221341 Lalb_Chr05g0223291 Lalb_Chr06g0166531 Lalb_Chr06g0167111 Lalb_Chr06g0167121 Lalb_Chr06g0175221 Lalb_Chr07g0181471 Lalb_Chr07g0182311 Lalb_Chr07g0184481 Lalb_Chr07g0190031 Lalb_Chr07g0190051 Lalb_Chr07g0190071 Lalb_Chr07g0190081 Lalb_Chr07g0190091
Lalb_Chr08g0232891 Lalb_Chr08g0232911 Lalb_Chr08g0232921 Lalb_Chr08g0238461 Lalb_Chr09g0319651 Lalb_Chr09g0330121 Lalb_Chr09g0331021 Lalb_Chr09g0331581 Lalb_Chr10g0093341 Lalb_Chr10g0095571 Lalb_Chr10g0099491 Lalb_Chr11g0066841 Lalb_Chr11g0073831 Lalb_Chr11g0073841 Lalb_Chr11g0073861 Lalb_Chr11g0073891 Lalb_Chr11g0073911 Lalb_Chr11g0073921 Lalb_Chr11g0073931 Lalb_Chr12g0200371 Lalb_Chr12g0203201 Lalb_Chr12g0203211 Lalb_Chr13g0298171 Lalb_Chr13g0299141 Lalb_Chr13g0299151
Lalb_Chr13g0299161 Lalb_Chr14g0365491 Lalb_Chr15g0077481 Lalb_Chr15g0078011 Lalb_Chr15g0078041 Lalb_Chr15g0078441 Lalb_Chr15g0078451 Lalb_Chr15g0079591 Lalb_Chr15g0081681 Lalb_Chr15g0081701 Lalb_Chr15g0081711 Lalb_Chr15g0086071 Lalb_Chr15g0089161 Lalb_Chr17g0337191 Lalb_Chr17g0343211 Lalb_Chr17g0343221 Lalb_Chr17g0348891 Lalb_Chr18g0045191 Lalb_Chr18g0045891 Lalb_Chr18g0045901 Lalb_Chr18g0046461 Lalb_Chr18g0046471 Lalb_Chr18g0046631 Lalb_Chr18g0046911 Lalb_Chr18g0046921
Lalb_Chr18g0047671 Lalb_Chr18g0054401 Lalb_Chr18g0058651 Lalb_Chr19g0132431 Lalb_Chr20g0112361 Lalb_Chr20g0117391 Lalb_Chr20g0120801 Lalb_Chr21g0309681 Lalb_Chr21g0309821 Lalb_Chr21g0310241 Lalb_Chr21g0310251 Lalb_Chr21g0310491 Lalb_Chr21g0310501 Lalb_Chr21g0310521 Lalb_Chr21g0310531 Lalb_Chr22g0352561 Lalb_Chr22g0352571 Lalb_Chr22g0357901
